Valine, leucine and isoleucine degradation - Agromyces badenianii
KEGG pathway agm00280
Organism: Agromyces badenianii (Prokaryotes > Bacteria > Actinomycetota > Agromyces)
Derived from the reference map by orthology, which does not show that the pathway is active here.
Class: Metabolism > Amino acid metabolism

[Leucine degradation, leucine => acetoacetate + acetyl-CoA (module M00036, partly present)]
1) L-Leucine <=> 4-Methyl-2-oxopentanoate. L-Leucine + 2-Oxoglutarate <=> 4-Methyl-2-oxopentanoate + L-Glutamate (R01090, EC 2.6.1.42). Catalysed by branched-chain amino acid aminotransferase: DCE93_09220.
2) 4-Methyl-2-oxopentanoate + Enzyme N6-(lipoyl)lysine => [Dihydrolipoyllysine-residue (2-methylpropanoyl)transferase] S-(3-methylbutanoyl)dihydrolipoyllysine. 4-Methyl-2-oxopentanoate + Thiamin diphosphate <=> 3-Methyl-1-hydroxybutyl-ThPP + CO2 (R07601, EC 1.2.4.4). Catalysed by 2-oxoisovalerate dehydrogenase E1 component subunit alpha: pdhA (DCE93_05500), pdhA (DCE93_07680), DCE93_14160; 2-oxoisovalerate dehydrogenase E1 component subunit beta: DCE93_05505, DCE93_07685, DCE93_14155. Then: 3-Methyl-1-hydroxybutyl-ThPP + Enzyme N6-(lipoyl)lysine <=> [Dihydrolipoyllysine-residue (2-methylpropanoyl)transferase] S-(3-methylbutanoyl)dihydrolipoyllysine + Thiamin diphosphate (R07602, EC 1.2.4.4). Catalysed by 2-oxoisovalerate dehydrogenase E1 component subunit alpha: pdhA, DCE93_14160; 2-oxoisovalerate dehydrogenase E1 component subunit beta: DCE93_05505, DCE93_07685, DCE93_14155.
3) [Dihydrolipoyllysine-residue (2-methylpropanoyl)transferase] S-(3-methylbutanoyl)dihydrolipoyllysine => 3-Methylbutanoyl-CoA + Enzyme N6-(dihydrolipoyl)lysine. 3-Methylbutanoyl-CoA + Enzyme N6-(dihydrolipoyl)lysine <=> CoA + [Dihydrolipoyllysine-residue (2-methylpropanoyl)transferase] S-(3-methylbutanoyl)dihydrolipoyllysine (R04097, EC 2.3.1.168). Catalysed by 2-oxoisovalerate dehydrogenase E2 component (dihydrolipoyl transacylase): DCE93_05510, DCE93_07690, DCE93_14150.
4) Enzyme N6-(dihydrolipoyl)lysine => Enzyme N6-(lipoyl)lysine. Enzyme N6-(dihydrolipoyl)lysine + NAD+ <=> Enzyme N6-(lipoyl)lysine + NADH + H+ (R07618, EC 1.8.1.4). Catalysed by dihydrolipoyl dehydrogenase: lpdA (DCE93_07195), lpdA (DCE93_13425).
5) From the product of step 3: 3-Methylbutanoyl-CoA => 3-Methylcrotonyl-CoA. Reaction R04095. No gene is listed for this step.
6) 3-Methylcrotonyl-CoA => 3-Methylglutaconyl-CoA. ATP + 3-Methylcrotonyl-CoA + HCO3- <=> ADP + Orthophosphate + 3-Methylglutaconyl-CoA (R04138, EC 6.4.1.4). Catalysed by 3-methylcrotonyl-CoA carboxylase alpha subunit: DCE93_05545; 3-methylcrotonyl-CoA carboxylase beta subunit: DCE93_05530.
7) 3-Methylglutaconyl-CoA <=> (S)-3-Hydroxy-3-methylglutaryl-CoA. Reaction R02085. No gene is listed for this step.
8) (S)-3-Hydroxy-3-methylglutaryl-CoA => Acetoacetate. Reaction R01360. No gene is listed for this step.

[Further reactions]
  Propanoyl-CoA => (S)-Methylmalonyl-CoA. ATP + Propanoyl-CoA + HCO3- <=> ADP + Orthophosphate + (S)-Methylmalonyl-CoA (R01859, EC 6.4.1.3). Catalysed by acetyl-CoA/propionyl-CoA/long-chain acyl-CoA carboxylase, biotin carboxylase, biotin carboxyl carrier protein: DCE93_09895; propionyl-CoA/long-chain acyl-CoA carboxylase carboxyl transferase subunit: DCE93_09860.
  L-Leucine <=> 4-Methyl-2-oxopentanoate. L-Leucine + H2O + NAD+ <=> 4-Methyl-2-oxopentanoate + Ammonia + NADH + H+ (R01088, EC 1.4.1.9). Catalysed by leucine dehydrogenase: DCE93_11120.
  3-Methyl-2-oxobutanoic acid + Thiamin diphosphate => 2-Methyl-1-hydroxypropyl-ThPP. 3-Methyl-2-oxobutanoic acid + Thiamin diphosphate <=> 2-Methyl-1-hydroxypropyl-ThPP + CO2 (R07599, EC 1.2.4.4). Catalysed by 2-oxoisovalerate dehydrogenase E1 component subunit alpha: pdhA, DCE93_14160; 2-oxoisovalerate dehydrogenase E1 component subunit beta: DCE93_05505, DCE93_07685, DCE93_14155.
  2-Methyl-1-hydroxypropyl-ThPP + Enzyme N6-(lipoyl)lysine <=> [Dihydrolipoyllysine-residue (2-methylpropanoyl)transferase] S-(2-methylpropanoyl)dihydrolipoyllysine + Thiamin diphosphate (R07600, EC 1.2.4.4). Catalysed by 2-oxoisovalerate dehydrogenase E1 component subunit alpha: pdhA, DCE93_14160; 2-oxoisovalerate dehydrogenase E1 component subunit beta: DCE93_05505, DCE93_07685, DCE93_14155.
  (S)-3-Methyl-2-oxopentanoic acid + Thiamin diphosphate => 2-Methyl-1-hydroxybutyl-ThPP. (S)-3-Methyl-2-oxopentanoic acid + Thiamin diphosphate <=> 2-Methyl-1-hydroxybutyl-ThPP + CO2 (R07603, EC 1.2.4.4). Catalysed by 2-oxoisovalerate dehydrogenase E1 component subunit alpha: pdhA, DCE93_14160; 2-oxoisovalerate dehydrogenase E1 component subunit beta: DCE93_05505, DCE93_07685, DCE93_14155.
  Enzyme N6-(lipoyl)lysine + 2-Methyl-1-hydroxybutyl-ThPP => [Dihydrolipoyllysine-residue (2-methylpropanoyl)transferase] S-(2-methylbutanoyl)dihydrolipoyllysine + Thiamin diphosphate. 2-Methyl-1-hydroxybutyl-ThPP + Enzyme N6-(lipoyl)lysine <=> [Dihydrolipoyllysine-residue (2-methylpropanoyl)transferase] S-(2-methylbutanoyl)dihydrolipoyllysine + Thiamin diphosphate (R07604, EC 1.2.4.4). Catalysed by 2-oxoisovalerate dehydrogenase E1 component subunit alpha: pdhA, DCE93_14160; 2-oxoisovalerate dehydrogenase E1 component subunit beta: DCE93_05505, DCE93_07685, DCE93_14155.
  [Dihydrolipoyllysine-residue (2-methylpropanoyl)transferase] S-(2-methylbutanoyl)dihydrolipoyllysine => (S)-2-Methylbutanoyl-CoA + Enzyme N6-(dihydrolipoyl)lysine. (S)-2-Methylbutanoyl-CoA + Enzyme N6-(dihydrolipoyl)lysine <=> CoA + [Dihydrolipoyllysine-residue (2-methylpropanoyl)transferase] S-(2-methylbutanoyl)dihydrolipoyllysine (R03174, EC 2.3.1.168). Catalysed by 2-oxoisovalerate dehydrogenase E2 component (dihydrolipoyl transacylase): DCE93_05510, DCE93_07690, DCE93_14150.
  (S)-2-Methylbutanoyl-CoA => 2-Methylbut-2-enoyl-CoA. (S)-2-Methylbutanoyl-CoA + Acceptor <=> 2-Methylbut-2-enoyl-CoA + Reduced acceptor (R03172, EC 1.3.8.5). Catalysed by short-chain 2-methylacyl-CoA dehydrogenase: DCE93_05550.
  2-Methylacetoacetyl-CoA => Propanoyl-CoA + Acetyl-CoA. Propanoyl-CoA + Acetyl-CoA <=> CoA + 2-Methylacetoacetyl-CoA (R00927, EC 2.3.1.16). Catalysed by acetyl-CoA acyltransferase: DCE93_08390, DCE93_10180.
  Acetyl-CoA <=> Acetoacetyl-CoA. 2 Acetyl-CoA <=> CoA + Acetoacetyl-CoA (R00238, EC 2.3.1.16, 2.3.1.9). Catalysed by acetyl-CoA C-acetyltransferase: DCE93_05025, DCE93_09325; acetyl-CoA acyltransferase: DCE93_08390, DCE93_10180.
  [Dihydrolipoyllysine-residue (2-methylpropanoyl)transferase] S-(2-methylpropanoyl)dihydrolipoyllysine => 2-Methylpropanoyl-CoA + Enzyme N6-(dihydrolipoyl)lysine. 2-Methylpropanoyl-CoA + Enzyme N6-(dihydrolipoyl)lysine <=> CoA + [Dihydrolipoyllysine-residue (2-methylpropanoyl)transferase] S-(2-methylpropanoyl)dihydrolipoyllysine (R02662, EC 2.3.1.168). Catalysed by 2-oxoisovalerate dehydrogenase E2 component (dihydrolipoyl transacylase): DCE93_05510, DCE93_07690, DCE93_14150.
  2-Methylpropanoyl-CoA => 2-Methylprop-2-enoyl-CoA. 2-Methylpropanoyl-CoA + Acceptor <=> 2-Methylprop-2-enoyl-CoA + Reduced acceptor (R02661, EC 1.3.8.5). Catalysed by short-chain 2-methylacyl-CoA dehydrogenase: DCE93_05550.
  (S)-3-Hydroxyisobutyrate <=> (S)-Methylmalonate semialdehyde. (S)-3-Hydroxyisobutyrate + NAD+ <=> (S)-Methylmalonate semialdehyde + NADH + H+ (R05066, EC 1.1.1.31). Catalysed by 3-hydroxyisobutyrate dehydrogenase: DCE93_00355.
  (S)-Methylmalonate semialdehyde => Methylmalonate. (S)-Methylmalonate semialdehyde + NAD+ + H2O <=> Methylmalonate + NADH + H+ (R03869, EC 1.2.1.3). Catalysed by aldehyde dehydrogenase (NAD+): DCE93_05205.
  Acetoacetate <=> Acetoacetyl-CoA. Succinyl-CoA + Acetoacetate <=> Succinate + Acetoacetyl-CoA (R00410, EC 2.8.3.5). Catalysed by 3-oxoacid CoA-transferase subunit A: DCE93_05075; 3-oxoacid CoA-transferase subunit B: DCE93_05080.
  L-Valine <=> 3-Methyl-2-oxobutanoic acid. L-Valine + 2-Oxoglutarate <=> 3-Methyl-2-oxobutanoic acid + L-Glutamate (R01214, EC 2.6.1.42). Catalysed by branched-chain amino acid aminotransferase: DCE93_09220.
  L-Valine <=> 3-Methyl-2-oxobutanoic acid. L-Valine + H2O + NAD+ <=> 3-Methyl-2-oxobutanoic acid + Ammonia + NADH + H+ (R01434, EC 1.4.1.9). Catalysed by leucine dehydrogenase: DCE93_11120.
  2-Methyl-3-oxopropanoate => Propanoyl-CoA. 2-Methyl-3-oxopropanoate + CoA + NAD+ <=> Propanoyl-CoA + CO2 + NADH + H+ (R00922, EC 1.2.1.27). Catalysed by malonate-semialdehyde dehydrogenase (acetylating) / methylmalonate-semialdehyde dehydrogenase: mmsA (DCE93_02105), mmsA (DCE93_13570).
  L-Isoleucine <=> (S)-3-Methyl-2-oxopentanoic acid. L-Isoleucine + 2-Oxoglutarate <=> (S)-3-Methyl-2-oxopentanoic acid + L-Glutamate (R02199, EC 2.6.1.42). Catalysed by branched-chain amino acid aminotransferase: DCE93_09220.
  L-3-Aminoisobutanoate <=> (S)-Methylmalonate semialdehyde. L-3-Aminoisobutanoate + 2-Oxoglutarate <=> (S)-Methylmalonate semialdehyde + L-Glutamate (R04188, EC 2.6.1.22). Catalysed by 4-aminobutyrate aminotransferase / (S)-3-amino-2-methylpropionate transaminase / 5-aminovalerate transaminase: gabT (DCE93_01885), gabT (DCE93_04970).

[Compounds on the reference map, across all species]
Acetyl-CoA; Thiamin diphosphate; Succinyl-CoA; Propanoyl-CoA; L-Leucine; 3-Methyl-2-oxobutanoic acid; Acetoacetate; L-Valine; 4-Methyl-2-oxopentanoate; Acetoacetyl-CoA; 2-Methyl-3-oxopropanoate; (S)-3-Hydroxy-3-methylglutaryl-CoA; L-Isoleucine; 2-Methylpropanoyl-CoA; (S)-3-Methyl-2-oxopentanoic acid; (S)-Methylmalonyl-CoA; (R)-3-Amino-2-methylpropanoate; (R)-Methylmalonyl-CoA; Methylmalonate; 3-Methylbutanoyl-CoA; 3-Methylcrotonyl-CoA; 3-Methylglutaconyl-CoA; L-3-Aminoisobutanoate; 2-Methylacetoacetyl-CoA; 2-Methylbut-2-enoyl-CoA; 2-Methylprop-2-enoyl-CoA; (2S,3S)-3-Hydroxy-2-methylbutanoyl-CoA; Branched chain fatty acid; 3-Hydroxyisovaleryl-CoA; (S)-3-Hydroxyisobutyryl-CoA; (S)-3-Hydroxyisobutyrate; (S)-Methylmalonate semialdehyde; Enzyme N6-(lipoyl)lysine; Enzyme N6-(dihydrolipoyl)lysine; 3-Methyl-1-hydroxybutyl-ThPP; [Dihydrolipoyllysine-residue (2-methylpropanoyl)transferase] S-(3-methylbutanoyl)dihydrolipoyllysine; 2-Methyl-1-hydroxypropyl-ThPP; [Dihydrolipoyllysine-residue (2-methylpropanoyl)transferase] S-(2-methylpropanoyl)dihydrolipoyllysine; 2-Methyl-1-hydroxybutyl-ThPP; [Dihydrolipoyllysine-residue (2-methylpropanoyl)transferase] S-(2-methylbutanoyl)dihydrolipoyllysine; (S)-2-Methylbutanoyl-CoA; 3-Hydroxyisovalerate

[Related pathways]
  Citrate cycle (TCA cycle); Pyrimidine metabolism; Valine, leucine and isoleucine biosynthesis; Propanoate metabolism; Terpenoid backbone biosynthesis
